Gut microbiome atlas model msp_0152: Reactions with no subsystem (part 1 of 3)
Organism: [Ruminococcus] faecis (metagenomic species pangenome msp_0152)
573 reactions.

1. Raffinose:raffinose alpha-D-galactosyltransferase (rxn00031), EC 2.4.1.166
   2 Melitose ⇌ Sucrose + 1F-alpha-D-Galactosylraffinose  (cytosol)

2. NADH:hydrogen-peroxide oxidoreductase (rxn00066), EC 1.11.1.1
   NADH + H2O2 + H+ → 2 H2O + NAD  (cytosol)

3. Triphosphate phosphohydrolase (rxn00106), EC 3.6.1.25, 3.6.1.1
   Phosphate + PPi → H2O + Triphosphate  (cytosol)

4. ATP:polyphosphate phosphotransferase (rxn00104), EC 2.7.4.1
   ADP + H+ + Triphosphate → ATP + PPi  (cytosol)

5. adenylate kinase (Inorganic triphosphate) (rxn10052), EC 2.7.4.3
   AMP + H+ + Triphosphate ⇌ ADP + PPi  (cytosol)

6. S-Adenosyl-L-homocysteine aminohydrolase (rxn00142), EC 3.5.4.28
   NH3 + S-Inosyl-L-homocysteine → H2O + S-Adenosyl-homocysteine + H+  (cytosol)

7. S-Adenosyl-L-methionine:uroporphyrin-III C-methyltransferase (rxn02776), EC 2.1.1.107
   2 S-Adenosyl-L-methionine + 2 H+ + Uroporphyrin III ⇌ 2 S-Adenosyl-homocysteine + Sirohydrochlorin  (cytosol)

8. S-adenosyl-L-methionine:cobalt-factor-II C20-methyltransferase (rxn04046), EC 2.1.1.151
   S-Adenosyl-L-methionine + Cobalt-precorrin 2 ⇌ S-Adenosyl-homocysteine + H+ + Cobalt-precorrin 3  (cytosol)

9. uroporphyrinogen methyltransferase (rxn09557), EC 2.1.1.107
   2 S-Adenosyl-L-methionine + UroporphyrinogenIII ⇌ 2 S-Adenosyl-homocysteine + 4 H+ + Sirohydrochlorin  (cytosol)

10. sirohydrochlorin ferrochelatase (rxn12221)
   Fe2+ + Sirohydrochlorin ⇌ 2 H+ + Siroheme  (cytosol)

11. Biomass_Bacteria
   54.613 H2O + 59.98 ATP + 0.001787 NAD + 4.5e-05 NADH + 0.000335 NADPH + 0.000112 NADP + 0.000168 CoA + 0.01128 NH3 + 0.000223 FAD + 0.000223 Pyridoxal phosphate + 0.000223 S-Adenosyl-L-methionine + 0.000279 Acetyl-CoA + 0.2557 L-Glutamate + 0.000223 Heme + 0.003008 Mn2+ + 0.5953 Glycine + 0.003008 Zn2+ + 0.4991 L-Alanine + 0.2091 GTP + 0.3334 L-Lysine + 0.2342 L-Aspartate + 0.000223 GSH + 0.00376 Sulfate + 0.2874 L-Arginine + 0.1298 CTP + 0.2557 L-Glutamine + 0.2097 L-Serine + 0.000223 TPP + 0.003008 Cu2+ + 0.1493 L-Methionine + 0.1401 UTP + 0.004512 Ca2+ + 0.05523 L-Tryptophan + 0.18 L-Phenylalanine + 0.134 L-Tyrosine + 3.1e-05 Malonyl-CoA + 9.8e-05 Succinyl-CoA + 0.08899 L-Cysteine + 0.000223 Tetrahydrofolate + 0.004512 Cl- + 0.4378 L-Leucine + 0.02481 dATP + 0.03327 Putrescine + 0.0921 L-Histidine + 0.000223 5-10-Methylenetetrahydrofolate + 0.2148 L-Proline + 0.2342 L-Asparagine + 0.003008 Co2+ + 0.4119 L-Valine + 0.2465 L-Threonine + 0.000223 10-Formyltetrahydrofolate + 0.000223 Chorismate + 0.000223 Riboflavin + 0.02561 dGTP + 0.007519 Mg + 0.006744 Spermidine + 0.2823 L-Isoleucine + 0.000223 5-Methyltetrahydrofolate + 0.02561 dCTP + 0.02481 TTP + 0.000223 Siroheme + 5.5e-05 Bactoprenyl diphosphate + 0.006767 Fe2+ + 0.006767 fe3 + 0.001345 two linked disacharide tripeptide murein units (uncrosslinked, middle of chain) + 0.000605 two disacharide linked murein units, tripeptide crosslinked tetrapeptide (A2pm->D-ala) (middle of chain) + 0.005381 two linked disacharide tetrapeptide murein units (uncrosslinked, middle of chain) + 0.005448 two disacharide linked murein units, tetrapeptide corsslinked tetrapeptide (A2pm->D-ala) (middle of chain) + 0.000673 three disacharide linked murein units (tetrapeptide crosslinked tetrapeptide (A2pm->D-ala) & tetrapeptide corsslinked tetrapeptide (A2pm->D-ala)) (middle of chain) → 59.81 ADP + 58.8062 Phosphate + 0.7498 PPi + 59.81 H+ + Biomass  (cytosol)

12. 2,3-Diaminopropionate ammonia-lyase (rxn00144), EC 4.3.1.15
   H2O + H+ + 2,3-Diaminopropionate → 2 NH3 + Pyruvate  (cytosol)

13. Cystathionine L-homocysteine-lyase (deaminating) (rxn00950), EC 4.4.1.8
   H2O + Cystathionine ⇌ NH3 + Pyruvate + Homocysteine  (cytosol)

14. 2-Acetolactate pyruvate-lyase (carboxylating) (rxn02185), EC 2.2.1.6
   TPP + ALCTT ⇌ Pyruvate + 2-Hydroxyethyl-ThPP  (cytosol)

15. (2S)-2-{[1-(R)-carboxyethyl]amino}pentanoate dehydrogenase (NAD+, (rxn02650), EC 1.5.1.28
   NADH + Pyruvate + H+ + L-Norvaline → H2O + NAD + (2S)-2-{[1-(R)-Carboxyethyl]amino}pentanoate  (cytosol)

16. rxn05938, EC 1.2.7.1
   CoA + Pyruvate + Oxidizedferredoxin → CO2 + Acetyl-CoA + H+ + Reducedferredoxin  (cytosol)

17. Acetyl-CoA:citrate CoA-transferase (rxn00972), EC 2.8.3.10
   Acetyl-CoA + Citrate ⇌ Acetate + (3S)-Citryl-CoA  (cytosol)

18. O-Acetylhomoserine succinate-lyase (adding cysteine) (rxn03382), EC 2.5.1.48
   Selenocysteine + O-Acetylhomoserine ⇌ Acetate + H+ + Selenocystathionine  (cytosol)

19. Acetate:citrate-(pro-3S)-lyase(thiol-form) ligase (AMP-forming) (rxn06694), EC 6.2.1.22
   ATP + Acetate + H+ + Citrate (pro-3S)-lyase (thiol form) ⇌ PPi + AMP + Citrate (pro-3S)-lyase (acetyl form)  (cytosol)

20. Selenocystathionine Lysteine-lyase (deaminating) (rxn03374), EC 4.4.1.1
   H2O + Selenocystathionine ⇌ NH3 + 2-Oxobutyrate + Selenocysteine  (cytosol)

21. (S)-2-Aceto-2-hydroxybutanoate pyruvate-lyase (carboxylating) (rxn03194), EC 2.2.1.6
   2-Oxobutyrate + 2-Hydroxyethyl-ThPP → TPP + 2-Aceto-2-hydroxybutanoate  (cytosol)

22. D-xylulose-5-phosphate:thiamin diphosphate (rxn04676), EC 2.2.1.1, 2.2.1.3
   TPP + D-Xylulose5-phosphate ⇌ Glyceraldehyde3-phosphate + 2-(1,2-Dihydroxyethyl)-TPP  (cytosol)

23. Hypothetical enzyme (rxn13147)
   H2O + Pyruvate + Glyceraldehyde3-phosphate → Phosphate + CO2 + 1-Deoxy-D-xylulose  (cytosol)

24. thiazole synthesis from xylulose (rxn10816)
   L-Tyrosine + L-Cysteine + 1-Deoxy-D-xylulose → H2O + CO2 + NH3 + Pyruvate + 2 H+ + 4-Methyl-5--2-hydroxyethyl-thiazole + 4-Hydroxy-benzylalcohol  (cytosol)

25. Phosphoenolpyruvate:protein-L-histidine N-pros-phosphotransferase (rxn06200), EC 2.7.3.9
   Pyruvate + H+ + Protein N-pros-phosphohistidine → Phosphoenolpyruvate + Protein histidine  (cytosol)

26. CTP:pyruvate O2-phosphotransferase (rxn00411), EC 2.7.1.40
   Phosphoenolpyruvate + CDP → Pyruvate + CTP  (cytosol)

27. PDH2 (rxn10951), EC 1.2.7.1
   CoA + Pyruvate + FMN + H+ → CO2 + Acetyl-CoA + FMNH2  (cytosol)

28. Acetyl-CoA:maltose O-acetyltransferase (rxn01133), EC 2.3.1.79
   Acetyl-CoA + Maltose → CoA + Acetyl-maltose  (cytosol)

29. dTDP-4-acetamido-4,6-dideoxy-D-glucose:2-oxoglutarate (rxn01998), EC 2.6.1.33
   CoA + 2-Oxoglutarate + H+ + dTDP-4-acetamido-4,6-dideoxy-D-glucose ⇌ Acetyl-CoA + L-Glutamate + dTDP-4-oxo-6-deoxy-D-glucose  (cytosol)

30. Acetyl-CoA:chloramphenicol O3-acetyltransferase (rxn02199), EC 2.3.1.28
   Acetyl-CoA + Chloramphenicol → CoA + Chloramphenicol 3-acetate  (cytosol)

31. KAS8 (rxn05291), EC 2.3.1.41
   14 NADPH + Acetyl-CoA + 20 H+ + 7 Malonyl-CoA → 6 H2O + 14 NADP + 8 CoA + 7 CO2 + Palmitate  (cytosol)

32. b-ketoacyl synthetase (n-C14:0) (rxn05744), EC 2.3.1.41
   12 NADPH + Acetyl-CoA + 17 H+ + 6 Malonyl-CoA → 5 H2O + 12 NADP + 7 CoA + 6 CO2 + Myristic acid  (cytosol)

33. Acyl-CoA:beta-D-galactoside 6-acetyltransferase (rxn06190), EC 2.3.1.18
   Acetyl-CoA + beta-D-Galactoside → CoA + 6-Acetyl-beta-D-galactoside  (cytosol)

34. Acetyl-CoA:carbon-dioxide ligase (ADP-forming) (rxn06673), EC 6.4.1.2
   Acetyl-CoA + Carboxybiotin-carboxyl-carrier protein → Malonyl-CoA + Holo-[carboxylase]  (cytosol)

35. KAS1 (rxn05274), EC 2.3.1.41
   10 NADPH + 14 H+ + 5 Malonyl-CoA + Isobutyryl-CoA → 4 H2O + 10 NADP + 6 CoA + 5 CO2 + fa1  (cytosol)

36. FACOAL140(ISO) (rxn05247), EC 6.2.1.3
   ATP + CoA + H+ + fa1 → PPi + AMP + fa1coa  (cytosol)

37. G3POA_BS (rxn05269), EC 2.3.1.15
   Glycerol-3-phosphate + 0.1 Palmitoyl-CoA + 0.03 strcoa + 0.03 Myristoyl-CoA + 0.07 fa11coa + 0.17 fa12coa + 0.01 fa1coa + 0.2 fa3coa + 0.34 fa4coa + 0.05 fa6coa ⇌ CoA + 0.01 1ag3p_BS  (cytosol)

38. glycerol-3-phosphate O-acyltransferase (rxn10410), EC 2.3.1.15
   Glycerol-3-phosphate + 0.1 Palmitoyl-CoA + 0.03 strcoa + 0.03 Myristoyl-CoA + 0.07 Iso-C17:0 CoA + 0.17 Anteiso-C17:0 CoA + 0.01 Iso-C14:0 CoA + 0.2 Iso-C15:0 CoA + 0.34 Anteiso-C15:0 CoA + 0.05 Iso-C16:0 CoA ⇌ CoA + 0.01 1ag3p_BS  (cytosol)

39. isotetradecanoyl-glycerol-3-phosphate O-acyltransferase (rxn10207), EC 2.3.1.15
   Glycerol-3-phosphate + fa1coa → CoA + 1-isotetradecanoyl-sn-glycerol 3-phosphate  (cytosol)

40. isotetradecanoyl-1-acylglycerol-3-phosphate O-acyltransferase (rxn10216), EC 2.3.1.51
   fa1coa + 1-isotetradecanoyl-sn-glycerol 3-phosphate → CoA + 1,2-diisotetradecanoyl-sn-glycerol 3-phosphate  (cytosol)

41. isotetradecanoyl-phosphatidate cytidylyltransferase (rxn10222), EC 2.7.7.41
   CTP + 1,2-diisotetradecanoyl-sn-glycerol 3-phosphate ⇌ PPi + CDP-1,2-diisotetradecanoylglycerol  (cytosol)

42. isotetradecanoyl-CDPdiacylglycerol-serine O-phosphatidyltransferase (rxn10228), EC 2.7.8.8
   L-Serine + CDP-1,2-diisotetradecanoylglycerol → CMP + H+ + Diisotetradecanoylphosphatidylserine  (cytosol)

43. isotetradecanoyl-CDPdiacylglycerol:sn-glycerol-3-phosphate 3-phosphatidyltransferase (rxn10261), EC 2.7.8.5
   Glycerol-3-phosphate + CDP-1,2-diisotetradecanoylglycerol → CMP + Diisotetradecanoylphosphatidylglycerophosphate  (cytosol)

44. fatty-acid--CoA ligase (Iso-C14:0) (rxn10404), EC 6.2.1.3
   ATP + CoA + H+ + fa1 → PPi + AMP + Iso-C14:0 CoA  (cytosol)

45. KAS11 (rxn05275), EC 2.3.1.41
   12 NADPH + 17 H+ + 6 Malonyl-CoA + Isovaleryl-CoA → 5 H2O + 12 NADP + 7 CoA + 6 CO2 + fa11  (cytosol)

46. FACOAL170(ISO) (rxn05252), EC 6.2.1.3
   ATP + CoA + H+ + fa11 → PPi + AMP + fa11coa  (cytosol)

47. isoheptadecanoyl-glycerol-3-phosphate O-acyltransferase (rxn10205), EC 2.3.1.15
   Glycerol-3-phosphate + fa11coa → CoA + 1-isoheptadecanoyl-sn-glycerol 3-phosphate  (cytosol)

48. isoheptadecanoyl-1-acylglycerol-3-phosphate O-acyltransferase (rxn10214), EC 2.3.1.51
   fa11coa + 1-isoheptadecanoyl-sn-glycerol 3-phosphate → CoA + 1,2-diisoheptadecanoyl-sn-glycerol 3-phosphate  (cytosol)

49. isoheptadecanoyl-phosphatidate cytidylyltransferase (rxn10220), EC 2.7.7.41
   CTP + 1,2-diisoheptadecanoyl-sn-glycerol 3-phosphate ⇌ PPi + CDP-1,2-diisoheptadecanoylglycerol  (cytosol)

50. isoheptadecanoyl-CDPdiacylglycerol-serine O-phosphatidyltransferase (rxn10226), EC 2.7.8.8
   L-Serine + CDP-1,2-diisoheptadecanoylglycerol → CMP + H+ + Diisoheptadecanoylphosphatidylserine  (cytosol)

51. isoheptadecanoyl-CDPdiacylglycerol:sn-glycerol-3-phosphate 3-phosphatidyltransferase (rxn10259), EC 2.7.8.5
   Glycerol-3-phosphate + CDP-1,2-diisoheptadecanoylglycerol → CMP + Diisoheptadecanoylphosphatidylglycerophosphate  (cytosol)

52. fatty-acid--CoA ligase (Iso-C17:0) (rxn10409), EC 6.2.1.3
   ATP + CoA + H+ + fa11 → PPi + AMP + Iso-C17:0 CoA  (cytosol)

53. KAS12 (rxn05276), EC 2.3.1.41
   12 NADPH + 17 H+ + 6 Malonyl-CoA + 2-Methylbutyryl-CoA → 5 H2O + 12 NADP + 7 CoA + 6 CO2 + fa12  (cytosol)

54. FACOAL170(anteiso) (rxn05251), EC 6.2.1.3
   ATP + CoA + H+ + fa12 → PPi + AMP + fa12coa  (cytosol)

55. anteisoheptadecanoyl-glycerol-3-phosphate O-acyltransferase (rxn10206), EC 2.3.1.15
   Glycerol-3-phosphate + fa12coa → CoA + 1-anteisoheptadecanoyl-sn-glycerol 3-phosphate  (cytosol)

56. anteisoheptadecanoyl-1-acylglycerol-3-phosphate O-acyltransferase (rxn10215), EC 2.3.1.51
   fa12coa + 1-anteisoheptadecanoyl-sn-glycerol 3-phosphate → CoA + 1,2-dianteisoheptadecanoyl-sn-glycerol 3-phosphate  (cytosol)

57. anteisoheptadecanoyl-phosphatidate cytidylyltransferase (rxn10221), EC 2.7.7.41
   CTP + 1,2-dianteisoheptadecanoyl-sn-glycerol 3-phosphate ⇌ PPi + CDP-1,2-dianteisoheptadecanoylglycerol  (cytosol)

58. anteisoheptadecanoyl-CDPdiacylglycerol-serine O-phosphatidyltransferase (rxn10227), EC 2.7.8.8
   L-Serine + CDP-1,2-dianteisoheptadecanoylglycerol → CMP + H+ + Dianteisoheptadecanoylphosphatidylserine  (cytosol)

59. anteisoheptadecanoyl-CDPdiacylglycerol:sn-glycerol-3-phosphate 3-phosphatidyltransferase (rxn10260), EC 2.7.8.5
   Glycerol-3-phosphate + CDP-1,2-dianteisoheptadecanoylglycerol → CMP + Dianteisoheptadecanoylphosphatidylglycerophosphate  (cytosol)

60. fatty-acid--CoA ligase (anteiso-C17:0) (rxn10408), EC 6.2.1.3
   ATP + CoA + H+ + fa12 → PPi + AMP + Anteiso-C17:0 CoA  (cytosol)

61. KAS3 (rxn05278), EC 2.3.1.41
   10 NADPH + 14 H+ + 5 Malonyl-CoA + Isovaleryl-CoA → 4 H2O + 10 NADP + 6 CoA + 5 CO2 + fa3  (cytosol)

62. FACOAL150(ISO) (rxn05249), EC 6.2.1.3
   ATP + CoA + H+ + fa3 → PPi + AMP + fa3coa  (cytosol)

63. isopentadecanoyl-glycerol-3-phosphate O-acyltransferase (rxn10208), EC 2.3.1.15
   Glycerol-3-phosphate + fa3coa → CoA + 1-isopentadecanoyl-sn-glycerol 3-phosphate  (cytosol)

64. isopentadecanoyl-1-acylglycerol-3-phosphate O-acyltransferase (rxn10217), EC 2.3.1.51
   fa3coa + 1-isopentadecanoyl-sn-glycerol 3-phosphate → CoA + 1,2-diisopentadecanoyl-sn-glycerol 3-phosphate  (cytosol)

65. isopentadecanoyl-phosphatidate cytidylyltransferase (rxn10223), EC 2.7.7.41
   CTP + 1,2-diisopentadecanoyl-sn-glycerol 3-phosphate ⇌ PPi + CDP-1,2-diisopentadecanoylglycerol  (cytosol)

66. isopentadecanoyl-CDPdiacylglycerol-serine O-phosphatidyltransferase (rxn10229), EC 2.7.8.8
   L-Serine + CDP-1,2-diisopentadecanoylglycerol → CMP + H+ + Diisopentadecanoylphosphatidylserine  (cytosol)

67. isopentadecanoyl-CDPdiacylglycerol:sn-glycerol-3-phosphate 3-phosphatidyltransferase (rxn10262), EC 2.7.8.5
   Glycerol-3-phosphate + CDP-1,2-diisopentadecanoylglycerol → CMP + Diisopentadecanoylphosphatidylglycerophosphate  (cytosol)

68. fatty-acid--CoA ligase (Iso-C15:0) (rxn10406), EC 6.2.1.3
   ATP + CoA + H+ + fa3 → PPi + AMP + Iso-C15:0 CoA  (cytosol)

69. KAS4 (rxn05279), EC 2.3.1.41
   10 NADPH + 14 H+ + 5 Malonyl-CoA + 2-Methylbutyryl-CoA → 4 H2O + 10 NADP + 6 CoA + 5 CO2 + fa4  (cytosol)

70. FACOAL150(anteiso) (rxn05248), EC 6.2.1.3
   ATP + CoA + H+ + fa4 → PPi + AMP + fa4coa  (cytosol)

71. anteisopentadecanoyl-glycerol-3-phosphate O-acyltransferase (rxn10209), EC 2.3.1.15
   Glycerol-3-phosphate + fa4coa → CoA + 1-anteisopentadecanoyl-sn-glycerol 3-phosphate  (cytosol)

72. anteisopentadecanoyl-1-acylglycerol-3-phosphate O-acyltransferase (rxn10218), EC 2.3.1.51
   fa4coa + 1-anteisopentadecanoyl-sn-glycerol 3-phosphate → CoA + 1,2-dianteisopentadecanoyl-sn-glycerol 3-phosphate  (cytosol)

73. anteisopentadecanoyl-phosphatidate cytidylyltransferase (rxn10224), EC 2.7.7.41
   CTP + 1,2-dianteisopentadecanoyl-sn-glycerol 3-phosphate ⇌ PPi + CDP-1,2-dianteisopentadecanoylglycerol  (cytosol)

74. anteisopentadecanoyl-CDPdiacylglycerol-serine O-phosphatidyltransferase (rxn10230), EC 2.7.8.8
   L-Serine + CDP-1,2-dianteisopentadecanoylglycerol → CMP + H+ + Dianteisopentadecanoylphosphatidylserine  (cytosol)

75. anteisopentadecanoyl-CDPdiacylglycerol:sn-glycerol-3-phosphate 3-phosphatidyltransferase (rxn10263), EC 2.7.8.5
   Glycerol-3-phosphate + CDP-1,2-dianteisopentadecanoylglycerol → CMP + Dianteisopentadecanoylphosphatidylglycerophosphate  (cytosol)

76. fatty-acid--CoA ligase (anteiso-C15:0) (rxn10405), EC 6.2.1.3
   ATP + CoA + H+ + fa4 → PPi + AMP + Anteiso-C15:0 CoA  (cytosol)

77. KAS6 (rxn05280), EC 2.3.1.41
   12 NADPH + 17 H+ + 6 Malonyl-CoA + Isobutyryl-CoA → 5 H2O + 12 NADP + 7 CoA + 6 CO2 + fa6  (cytosol)

78. FACOAL160(ISO) (rxn05250), EC 6.2.1.3
   ATP + CoA + H+ + fa6 → PPi + AMP + fa6coa  (cytosol)

79. isohexadecanoyl-glycerol-3-phosphate O-acyltransferase (rxn10210), EC 2.3.1.15
   Glycerol-3-phosphate + fa6coa → CoA + 1-isohexadecanoyl-sn-glycerol 3-phosphate  (cytosol)

80. isohexadecanoyl-1-acylglycerol-3-phosphate O-acyltransferase (rxn10219), EC 2.3.1.51
   fa6coa + 1-isohexadecanoyl-sn-glycerol 3-phosphate → CoA + 1,2-diisohexadecanoyl-sn-glycerol 3-phosphate  (cytosol)

81. isohexadecanoyl-phosphatidate cytidylyltransferase (rxn10225), EC 2.7.7.41
   CTP + 1,2-diisohexadecanoyl-sn-glycerol 3-phosphate ⇌ PPi + CDP-1,2-diisohexadecanoylglycerol  (cytosol)

82. isohexadecanoyl-CDPdiacylglycerol-serine O-phosphatidyltransferase (rxn10231), EC 2.7.8.8
   L-Serine + CDP-1,2-diisohexadecanoylglycerol → CMP + H+ + Diisohexadecanoylphosphatidylserine  (cytosol)

83. isohexadecanoyl-CDPdiacylglycerol:sn-glycerol-3-phosphate 3-phosphatidyltransferase (rxn10264), EC 2.7.8.5
   Glycerol-3-phosphate + CDP-1,2-diisohexadecanoylglycerol → CMP + Diisohexadecanoylphosphatidylglycerophosphate  (cytosol)

84. fatty-acid--CoA ligase (Iso-C16:0) (rxn10407), EC 6.2.1.3
   ATP + CoA + H+ + fa6 → PPi + AMP + Iso-C16:0 CoA  (cytosol)

85. b-ketoacyl synthetase (Anteiso-C17:1) (rxn10026), EC 2.3.1.41
   11 NADPH + 16 H+ + 6 Malonyl-CoA + 2-Methylbutyryl-CoA ⇌ 5 H2O + 11 NADP + 7 CoA + 6 CO2 + Fatty acid (Anteiso-C17:1)  (cytosol)

86. fatty-acid--CoA ligase (anteiso-C17:1) (rxn10020), EC 6.2.1.3
   ATP + CoA + Fatty acid (Anteiso-C17:1) → PPi + AMP + Anteiso-C17:1 CoA  (cytosol)

87. b-ketoacyl synthetase (n-C18:0) (rxn10029), EC 2.3.1.41
   16 NADPH + Acetyl-CoA + 23 H+ + 8 Malonyl-CoA → 7 H2O + 16 NADP + 9 CoA + 8 CO2 + ocdca  (cytosol)

88. fatty-acid-CoA ligase (octadecanoate transport via vectoral Co-A coupling) (rxn08454), EC 6.2.1.3
   ATP + CoA + H+ + ocdca → PPi + AMP + strcoa  (cytosol)

89. stearoyl-1-acylglycerol-3-phosphate O-acyltransferase (rxn10213), EC 2.3.1.51
   strcoa + 1-octadecanoyl-sn-glycerol 3-phosphate → CoA + 1,2-dioctadecanoyl-sn-glycerol 3-phosphate  (cytosol)

90. CDP-diacylglycerol synthetase (n-C18:0) (rxn08311), EC 2.7.7.41
   CTP + 1,2-dioctadecanoyl-sn-glycerol 3-phosphate ⇌ PPi + CDP-1,2-dioctadecanoylglycerol  (cytosol)

91. Phosphatidylglycerol synthase (n-C18:0) (rxn09113), EC 2.7.8.5
   Glycerol-3-phosphate + CDP-1,2-dioctadecanoylglycerol ⇌ CMP + Phosphatidylglycerophosphate dioctadecanoyl  (cytosol)

92. Phosphatidylserine syntase (n-C18:0) (rxn09210), EC 2.7.8.8
   L-Serine + CDP-1,2-dioctadecanoylglycerol → CMP + H+ + phosphatidylserine dioctadecanoyl  (cytosol)

93. Phosphatidylserine decarboxylase (n-C18:0) (rxn09202), EC 4.1.1.65
   2 H+ + phosphatidylserine dioctadecanoyl ⇌ CO2 + phosphatidylethanolamine dioctadecanoyl  (cytosol)

94. Phospholipase A1 (phosphatidylethanolamine, n-C18:0) (periplasm) (rxn09135), EC 3.1.1.32
   H2O + phosphatidylethanolamine dioctadecanoyl → H+ + ocdca + 2-Acyl-sn-glycero-3-phosphoethanolamine (n-C18:0)  (cytosol)

95. Phospholipase A2 (phosphatidylethanolamine, n-C18:0) (periplasm) (rxn09156), EC 3.1.1.4
   H2O + phosphatidylethanolamine dioctadecanoyl ⇌ 3 H+ + ocdca + L-2-Lysophosphatidylethanolamine  (cytosol)

96. Lysophospholipase L1 (2-acylglycerophosphoethanolamine, n-C18:0) (periplasm) (rxn08808), EC 3.1.1.5
   H2O + H+ + L-2-Lysophosphatidylethanolamine → Glycerophosphoethanolamine + ocdca  (cytosol)

97. Lysophospholipase L1 (2-acylglycerophosphoethanolamine, n-C18:1) (periplasm) (rxn08809), EC 3.1.1.5
   H2O + L-2-Lysophosphatidylethanolamine → H+ + Glycerophosphoethanolamine + octadecenoate  (cytosol)

98. fatty-acid-CoA ligase (octadecenoate transport via vectoral Co-A coupling) (rxn08455), EC 6.2.1.3
   ATP + CoA + H+ + octadecenoate → PPi + AMP + Octadecenoyl-CoA  (cytosol)

99. Lysophospholipase L2 (2-acylglycerophosphoethanolamine, n-C18:0) (rxn08843), EC 3.1.1.5
   H2O + 2-Acyl-sn-glycero-3-phosphoethanolamine (n-C18:0) → H+ + Glycerophosphoethanolamine + ocdca  (cytosol)

100. Phospholipase A1 (phosphatidate, n-C18:0) (periplasm) (rxn09128), EC 3.1.1.32
   H2O + 1,2-dioctadecanoyl-sn-glycerol 3-phosphate → H+ + ocdca + 2-octadecanoyl-sn-glycerol 3-phosphate  (cytosol)

101. Lysophospholipase L2 (2-acylglycerophosphotidate, n-C18:0) (rxn08822), EC 3.1.1.5
   H2O + 2-octadecanoyl-sn-glycerol 3-phosphate → H+ + Glycerol-3-phosphate + ocdca  (cytosol)

102. glycerol-3-phosphate acyltransferase (C12:0) (rxn08546), EC 2.3.1.15
   Glycerol-3-phosphate + Dodecanoyl-ACP → ACP + 1-dodecanoyl-sn-glycerol 3-phosphate  (cytosol)

103. tetradecanoyl-ACP:[acyl-carrier-protein] transferase (rxn05457), EC 2.3.1.1
   CoA + Myristoyl-ACP ⇌ Myristoyl-CoA + ACP  (cytosol)

104. myristoyl-glycerol-3-phosphate O-acyltransferase (rxn10203), EC 2.3.1.15
   Glycerol-3-phosphate + Myristoyl-CoA → CoA + 1-tetradecanoyl-sn-glycerol 3-phosphate  (cytosol)

105. 1-tetradecanoyl-sn-glycerol 3-phosphate O-acyltransferase (n-C14:0) (rxn08084), EC 2.3.1.51
   Myristoyl-ACP + 1-tetradecanoyl-sn-glycerol 3-phosphate → ACP + 1,2-ditetradecanoyl-sn-glycerol 3-phosphate  (cytosol)

106. 1-tetradec-7-enoyl-sn-glycerol 3-phosphate O-acyltransferase (n-C14:1) (rxn08085), EC 2.3.1.51
   Tetradecenoyl-ACP + 1-tetradec-7-enoyl-sn-glycerol 3-phosphate ⇌ ACP + 1,2-ditetradec-7-enoyl-sn-glycerol 3-phosphate  (cytosol)

107. 1-octadec-7-enoyl-sn-glycerol 3-phosphate O-acyltransferase (n-C18:1) (rxn08089), EC 2.3.1.51
   Octadecenoyl-ACP + 1-octadec-11-enoyl-sn-glycerol 3-phosphate ⇌ ACP + 1,2-dioctadec-11-enoyl-sn-glycerol 3-phosphate  (cytosol)

108. glycerol-3-phosphate acyltransferase (C14:1) (rxn08548), EC 2.3.1.15
   Glycerol-3-phosphate + Tetradecenoyl-ACP ⇌ ACP + 1-tetradec-7-enoyl-sn-glycerol 3-phosphate  (cytosol)

109. glycerol-3-phosphate acyltransferase (C18:1) (rxn08552), EC 2.3.1.15
   Glycerol-3-phosphate + Octadecenoyl-ACP ⇌ ACP + 1-octadec-11-enoyl-sn-glycerol 3-phosphate  (cytosol)

110. b-ketoacyl synthetase (Iso-C13:0) (rxn13666), EC 2.3.1.41
   6 NADPH + 9 H+ + 3 Malonyl-acyl-carrierprotein- + Iso-C7:0 ACP ⇌ 3 H2O + 6 NADP + 3 CO2 + 3 ACP + Iso-C13:0 ACP  (cytosol)

111. b-ketoacyl synthetase (Iso-C14:0) (rxn13667), EC 2.3.1.41
   8 NADPH + 12 H+ + 4 Malonyl-acyl-carrierprotein- + Iso-C6:0 ACP ⇌ 4 H2O + 8 NADP + 4 CO2 + 4 ACP + Iso-C14:0 ACP  (cytosol)

112. b-ketoacyl synthetase (Iso-C15:0) (rxn13668), EC 2.3.1.41
   8 NADPH + 12 H+ + 4 Malonyl-acyl-carrierprotein- + Iso-C7:0 ACP ⇌ 4 H2O + 8 NADP + 4 CO2 + 4 ACP + iso-C15:0 ACP  (cytosol)

113. b-ketoacyl synthetase (C15:0) (rxn13669), EC 2.3.1.41
   10 NADPH + 15 H+ + 5 Malonyl-acyl-carrierprotein- + Fatty Acid (n-C5:0 ACP) ⇌ 5 H2O + 10 NADP + 5 CO2 + 5 ACP + pentadecanoyl-ACP (n-C15:0ACP)  (cytosol)

114. b-ketoacyl synthetase (Iso-C16:0) (rxn13671), EC 2.3.1.41
   10 NADPH + 15 H+ + 5 Malonyl-acyl-carrierprotein- + Iso-C6:0 ACP ⇌ 5 H2O + 10 NADP + 5 CO2 + 5 ACP + Iso-C16:0 ACP  (cytosol)

115. b-ketoacyl synthetase (Iso-C17:0) (rxn13672), EC 2.3.1.41
   10 NADPH + 15 H+ + 5 Malonyl-acyl-carrierprotein- + Iso-C7:0 ACP ⇌ 5 H2O + 10 NADP + 5 CO2 + 5 ACP + Iso-C17:0 ACP  (cytosol)

116. b-ketoacyl synthetase (C17:0) (rxn13673), EC 2.3.1.41
   12 NADPH + 18 H+ + 6 Malonyl-acyl-carrierprotein- + Fatty Acid (n-C5:0 ACP) ⇌ 6 H2O + 12 NADP + 6 CO2 + 6 ACP + heptadecanoyl-ACP (n-C17:0ACP)  (cytosol)

117. Lysophospholipase L1 (2-acylglycerophosphotidate, n-C18:1) (periplasm) (rxn08802), EC 3.1.1.5
   H2O + 1-octadec-11-enoyl-sn-glycerol 3-phosphate → H+ + Glycerol-3-phosphate + octadecenoate  (cytosol)

118. glycerol-3-phosphate acyltransferase (C14:0) (rxn08547), EC 2.3.1.15
   Glycerol-3-phosphate + Myristoyl-ACP → ACP + 1-tetradecanoyl-sn-glycerol 3-phosphate  (cytosol)

119. Lysophospholipase L1 (2-acylglycerophosphotidate, n-C14:0) (periplasm) (rxn08797), EC 3.1.1.5
   H2O + 1-tetradecanoyl-sn-glycerol 3-phosphate → H+ + Glycerol-3-phosphate + Myristic acid  (cytosol)

120. glycerol-3-phosphate acyltransferase (C16:0) (rxn08549), EC 2.3.1.15
   Glycerol-3-phosphate + Palmitoyl-ACP → ACP + 1-hexadecanoyl-sn-glycerol 3-phosphate  (cytosol)

121. 1-hexadecanoyl-sn-glycerol 3-phosphate O-acyltransferase (n-C16:0) (rxn08086), EC 2.3.1.51
   Palmitoyl-ACP + 1-hexadecanoyl-sn-glycerol 3-phosphate → ACP + 1,2-dihexadecanoyl-sn-glycerol 3-phosphate  (cytosol)

122. CDP-diacylglycerol synthetase (n-C16:0) (rxn08309), EC 2.7.7.41
   CTP + 1,2-dihexadecanoyl-sn-glycerol 3-phosphate ⇌ PPi + CDP-1,2-dihexadecanoylglycerol  (cytosol)

123. Phosphatidylglycerol synthase (n-C16:0) (rxn09111), EC 2.7.8.5
   Glycerol-3-phosphate + CDP-1,2-dihexadecanoylglycerol → CMP + Phosphatidylglycerophosphate dihexadecanoyl  (cytosol)

124. Phosphatidylserine syntase (n-C16:0) (rxn09208), EC 2.7.8.8
   L-Serine + CDP-1,2-dihexadecanoylglycerol → CMP + H+ + phosphatidylserine dihexadecanoyl  (cytosol)

125. Phosphatidylserine decarboxylase (n-C16:0) (rxn09200), EC 4.1.1.65
   2 H+ + phosphatidylserine dihexadecanoyl ⇌ CO2 + phosphatidylethanolamine dihexadecanoyl  (cytosol)

126. Phospholipase A1 (phosphatidylethanolamine, n-C16:0) (periplasm) (rxn09133), EC 3.1.1.32
   H2O + phosphatidylethanolamine dihexadecanoyl → H+ + Palmitate + 2-Acyl-sn-glycero-3-phosphoethanolamine (n-C16:0)  (cytosol)

127. Lysophospholipase L2 (2-acylglycerophosphoethanolamine, n-C16:0) (rxn08841), EC 3.1.1.5
   H2O + 2-Acyl-sn-glycero-3-phosphoethanolamine (n-C16:0) → H+ + Palmitate + Glycerophosphoethanolamine  (cytosol)

128. Phospholipase A2 (phosphatidylethanolamine, n-C16:0) (periplasm) (rxn09154), EC 3.1.1.4
   H2O + phosphatidylethanolamine dihexadecanoyl → H+ + Palmitate + 1-Acyl-sn-glycero-3-phosphoethanolamine hexadecanoyl  (cytosol)

129. Lysophospholipase L1 (2-acylglycerophosphoethanolamine, n-C16:0) (periplasm) (rxn08806), EC 3.1.1.5
   H2O + 1-Acyl-sn-glycero-3-phosphoethanolamine hexadecanoyl → H+ + Palmitate + Glycerophosphoethanolamine  (cytosol)

130. Phospholipase A1 (phosphatidate, n-C16:0) (periplasm) (rxn09126), EC 3.1.1.32
   H2O + 1,2-dihexadecanoyl-sn-glycerol 3-phosphate → H+ + Palmitate + 2-hexadecanoyl-sn-glycerol 3-phosphate  (cytosol)

131. Lysophospholipase L2 (2-acylglycerophosphotidate, n-C16:0) (rxn08820), EC 3.1.1.5
   H2O + 2-hexadecanoyl-sn-glycerol 3-phosphate → H+ + Glycerol-3-phosphate + Palmitate  (cytosol)

132. glycerol-3-phosphate acyltransferase (C16:1) (rxn08550), EC 2.3.1.15
   Glycerol-3-phosphate + Hexadecenoyl-ACP → ACP + 1-hexadec-9-enoyl-sn-glycerol 3-phosphate  (cytosol)

133. 1-hexadec-7-enoyl-sn-glycerol 3-phosphate O-acyltransferase (n-C16:1) (rxn08087), EC 2.3.1.51
   Hexadecenoyl-ACP + 1-hexadec-9-enoyl-sn-glycerol 3-phosphate → ACP + 1,2-dihexadec-9-enoyl-sn-glycerol 3-phosphate  (cytosol)

134. CDP-diacylglycerol synthetase (n-C16:1) (rxn08310), EC 2.7.7.41
   CTP + 1,2-dihexadec-9-enoyl-sn-glycerol 3-phosphate ⇌ PPi + CDP-1,2-dihexadec-9-enoylglycerol  (cytosol)

135. Phosphatidylglycerol synthase (n-C16:1) (rxn09112), EC 2.7.8.5
   Glycerol-3-phosphate + CDP-1,2-dihexadec-9-enoylglycerol ⇌ CMP + Phosphatidylglycerophosphate dihexadec-9-enoyl  (cytosol)

136. Phosphatidylserine syntase (n-C16:1) (rxn09209), EC 2.7.8.8
   L-Serine + CDP-1,2-dihexadec-9-enoylglycerol → CMP + H+ + phosphatidylserine dihexadec-9-enoyl  (cytosol)

137. Phosphatidylserine decarboxylase (n-C16:1) (rxn09201), EC 4.1.1.65
   2 H+ + phosphatidylserine dihexadec-9-enoyl ⇌ CO2 + phosphatidylethanolamine dihexadec-9enoyl  (cytosol)

138. cyclopropane fatty acid synthase (Phosphatidylethanolamine, n-C16:0) (rxn08206), EC 2.1.1.79
   2 S-Adenosyl-L-methionine + phosphatidylethanolamine dihexadec-9enoyl → 2 S-Adenosyl-homocysteine + 3 H+ + cyclopropane phosphatidylethanolamine dihexadec-9,10-cyclo-anoyl  (cytosol)

139. Phospholipase A1 (phosphatidylethanolamine, n-C16:1) (periplasm) (rxn09134), EC 3.1.1.32
   H2O + phosphatidylethanolamine dihexadec-9enoyl → H+ + hexadecenoate + 2-Acyl-sn-glycero-3-phosphoethanolamine hexadec-9-enoyl  (cytosol)

140. fatty-acid-CoA ligase (hexadecenoate transport via vectoral Co-A coupling) (rxn08453), EC 6.2.1.3
   ATP + CoA + H+ + hexadecenoate → PPi + AMP + Hexadecenoyl-CoA  (cytosol)

141. Lysophospholipase L2 (2-acylglycerophosphoethanolamine, n-C16:1) (rxn08842), EC 3.1.1.5
   H2O + 2-Acyl-sn-glycero-3-phosphoethanolamine hexadec-9-enoyl → H+ + Glycerophosphoethanolamine + hexadecenoate  (cytosol)

142. Phospholipase A2 (phosphatidylethanolamine, n-C16:1) (periplasm) (rxn09155), EC 3.1.1.4
   H2O + phosphatidylethanolamine dihexadec-9enoyl → H+ + hexadecenoate + 1-Acyl-sn-glycero-3-phosphoethanolamine hexadec-9-enoyl  (cytosol)

143. Lysophospholipase L1 (2-acylglycerophosphoethanolamine, n-C16:1) (periplasm) (rxn08807), EC 3.1.1.5
   H2O + 1-Acyl-sn-glycero-3-phosphoethanolamine hexadec-9-enoyl → H+ + Glycerophosphoethanolamine + hexadecenoate  (cytosol)

144. Phospholipase A1 (phosphatidate, n-C16:1) (periplasm) (rxn09127), EC 3.1.1.32
   H2O + 1,2-dihexadec-9-enoyl-sn-glycerol 3-phosphate → H+ + hexadecenoate + 2-hexadec-9-enoyl-sn-glycerol 3-phosphate  (cytosol)

145. Lysophospholipase L2 (2-acylglycerophosphotidate, n-C16:1) (rxn08821), EC 3.1.1.5
   H2O + 2-hexadec-9-enoyl-sn-glycerol 3-phosphate → H+ + Glycerol-3-phosphate + hexadecenoate  (cytosol)

146. glycerol-3-phosphate acyltransferase (C18:0) (rxn08551), EC 2.3.1.15
   Glycerol-3-phosphate + Octadecanoyl-ACP → ACP + 1-octadecanoyl-sn-glycerol 3-phosphate  (cytosol)

147. 1-octadecanoyl-sn-glycerol 3-phosphate O-acyltransferase (n-C18:0) (rxn08088), EC 2.3.1.51
   Octadecanoyl-ACP + 1-octadecanoyl-sn-glycerol 3-phosphate → ACP + 1,2-dioctadecanoyl-sn-glycerol 3-phosphate  (cytosol)

148. Phospholipase A2 (phosphatidate, n-C18:0) (periplasm) (rxn09149), EC 3.1.1.4
   H2O + 1,2-dioctadecanoyl-sn-glycerol 3-phosphate → H+ + ocdca + 1-octadecanoyl-sn-glycerol 3-phosphate  (cytosol)

149. Lysophospholipase L1 (2-acylglycerophosphotidate, n-C18:0) (periplasm) (rxn08801), EC 3.1.1.5
   H2O + 1-octadecanoyl-sn-glycerol 3-phosphate → H+ + Glycerol-3-phosphate + ocdca  (cytosol)

150. Phosphatidylglycerol synthase (n-C12:0) (rxn09108), EC 2.7.8.5
   Glycerol-3-phosphate + CDP-1,2-didodecanoylglycerol ⇌ CMP + Phosphatidylglycerophosphate didodecanoyl  (cytosol)

151. Phosphatidylglycerol synthase (n-C14:0) (rxn09109), EC 2.7.8.5
   Glycerol-3-phosphate + CDP-1,2-ditetradecanoylglycerol ⇌ CMP + Phosphatidylglycerophosphate ditetradecanoyl  (cytosol)

152. Phosphatidylglycerol synthase (n-C14:1) (rxn09110), EC 2.7.8.5
   Glycerol-3-phosphate + CDP-1,2-ditetradec-7-enoylglycerol ⇌ CMP + Phosphatidylglycerophosphate ditetradec-7-enoyl  (cytosol)

153. Phosphatidylglycerol synthase (n-C18:1) (rxn09114), EC 2.7.8.5
   Glycerol-3-phosphate + CDP-1,2-dioctadec-11-enoylglycerol ⇌ CMP + Phosphatidylglycerophosphate dioctadec-11-enoyl  (cytosol)

154. palmitoyl-glycerol-3-phosphate O-acyltransferase (rxn10202), EC 2.3.1.15
   Glycerol-3-phosphate + Palmitoyl-CoA → CoA + 1-hexadecanoyl-sn-glycerol 3-phosphate  (cytosol)

155. Lysophospholipase L1 (2-acylglycerophosphotidate, n-C16:0) (periplasm) (rxn08799), EC 3.1.1.5
   H2O + 1-hexadecanoyl-sn-glycerol 3-phosphate → H+ + Glycerol-3-phosphate + Palmitate  (cytosol)

156. palmitoyl-1-acylglycerol-3-phosphate O-acyltransferase (rxn10211), EC 2.3.1.51
   Palmitoyl-CoA + 1-hexadecanoyl-sn-glycerol 3-phosphate → CoA + 1,2-dihexadecanoyl-sn-glycerol 3-phosphate  (cytosol)

157. Phospholipase A2 (phosphatidate, n-C16:0) (periplasm) (rxn09147), EC 3.1.1.4
   H2O + 1,2-dihexadecanoyl-sn-glycerol 3-phosphate → H+ + Palmitate + 1-hexadecanoyl-sn-glycerol 3-phosphate  (cytosol)

158. Phospholipase A2 (phosphatidate, n-C16:1) (periplasm) (rxn09148), EC 3.1.1.4
   H2O + 1,2-dihexadec-9-enoyl-sn-glycerol 3-phosphate → H+ + hexadecenoate + 1-hexadec-9-enoyl-sn-glycerol 3-phosphate  (cytosol)

159. Lysophospholipase L1 (2-acylglycerophosphotidate, n-C16:1) (periplasm) (rxn08800), EC 3.1.1.5
   H2O + 1-hexadec-9-enoyl-sn-glycerol 3-phosphate → H+ + Glycerol-3-phosphate + hexadecenoate  (cytosol)

160. myristoyl-1-acylglycerol-3-phosphate O-acyltransferase (rxn10212), EC 2.3.1.51
   Myristoyl-CoA + 1-tetradecanoyl-sn-glycerol 3-phosphate → CoA + 1,2-ditetradecanoyl-sn-glycerol 3-phosphate  (cytosol)

161. CDP-diacylglycerol synthetase (n-C14:0) (rxn08307), EC 2.7.7.41
   CTP + 1,2-ditetradecanoyl-sn-glycerol 3-phosphate ⇌ PPi + CDP-1,2-ditetradecanoylglycerol  (cytosol)

162. Phosphatidylserine syntase (n-C14:0) (rxn09206), EC 2.7.8.8
   L-Serine + CDP-1,2-ditetradecanoylglycerol → CMP + H+ + phosphatidylserine ditetradecanoyl  (cytosol)

163. Phosphatidylserine decarboxylase (n-C14:0) (rxn09198), EC 4.1.1.65
   2 H+ + phosphatidylserine ditetradecanoyl ⇌ CO2 + phosphatidylethanolamine ditetradecanoyl  (cytosol)

164. Phospholipase A1 (phosphatidylethanolamine, n-C14:0) (periplasm) (rxn09131), EC 3.1.1.32
   H2O + phosphatidylethanolamine ditetradecanoyl → H+ + Myristic acid + 2-Acyl-sn-glycero-3-phosphoethanolamine tetradecanoyl  (cytosol)

165. Lysophospholipase L2 (2-acylglycerophosphoethanolamine, n-C14:0) (rxn08839), EC 3.1.1.5
   H2O + 2-Acyl-sn-glycero-3-phosphoethanolamine tetradecanoyl → H+ + Glycerophosphoethanolamine + Myristic acid  (cytosol)

166. Phospholipase A2 (phosphatidylethanolamine, n-C14:0) (periplasm) (rxn09152), EC 3.1.1.4
   H2O + phosphatidylethanolamine ditetradecanoyl → H+ + Myristic acid + 1-Acyl-sn-glycero-3-phosphoethanolamine tetradecanoyl  (cytosol)

167. Lysophospholipase L1 (2-acylglycerophosphoethanolamine, n-C14:0) (periplasm) (rxn08804), EC 3.1.1.5
   H2O + 1-Acyl-sn-glycero-3-phosphoethanolamine tetradecanoyl → H+ + Glycerophosphoethanolamine + Myristic acid  (cytosol)

168. Phospholipase A1 (phosphatidate, n-C14:0) (periplasm) (rxn09124), EC 3.1.1.32
   H2O + 1,2-ditetradecanoyl-sn-glycerol 3-phosphate → H+ + Myristic acid + 2-tetradecanoyl-sn-glycerol 3-phosphate  (cytosol)

169. Lysophospholipase L2 (2-acylglycerophosphotidate, n-C14:0) (rxn08818), EC 3.1.1.5
   H2O + 2-tetradecanoyl-sn-glycerol 3-phosphate → H+ + Glycerol-3-phosphate + Myristic acid  (cytosol)

170. Phospholipase A2 (phosphatidate, n-C14:0) (periplasm) (rxn09145), EC 3.1.1.4
   H2O + 1,2-ditetradecanoyl-sn-glycerol 3-phosphate → H+ + Myristic acid + 1-tetradecanoyl-sn-glycerol 3-phosphate  (cytosol)

171. Lysophospholipase L1 (2-acylglycerophosphotidate, n-C14:1) (periplasm) (rxn08798), EC 3.1.1.5
   H2O + 1-tetradec-7-enoyl-sn-glycerol 3-phosphate → H+ + Glycerol-3-phosphate + tetradecenoate  (cytosol)

172. fatty-acid-CoA ligase (tetradecenoate transport via vectoral Co-A coupling) (rxn08451), EC 6.2.1.3
   ATP + CoA + H+ + tetradecenoate → PPi + AMP + Tetradecenoyl-CoA  (cytosol)

173. CDP-diacylglycerol synthetase (n-C18:1) (rxn08312), EC 2.7.7.41
   CTP + 1,2-dioctadec-11-enoyl-sn-glycerol 3-phosphate ⇌ PPi + CDP-1,2-dioctadec-11-enoylglycerol  (cytosol)

174. Phosphatidylserine syntase (n-C18:1) (rxn09211), EC 2.7.8.8
   L-Serine + CDP-1,2-dioctadec-11-enoylglycerol → CMP + H+ + phosphatidylserine dioctadec-11-enoyl  (cytosol)

175. Phosphatidylserine decarboxylase (n-C18:1) (rxn09203), EC 4.1.1.65
   2 H+ + phosphatidylserine dioctadec-11-enoyl ⇌ CO2 + phosphatidylethanolamine dioctadec-11-enoyl  (cytosol)

176. cyclopropane fatty acid synthase (Phosphatidylethanolamine, n-C18:0) (rxn08208), EC 2.1.1.79
   2 S-Adenosyl-L-methionine + phosphatidylethanolamine dioctadec-11-enoyl → 2 S-Adenosyl-homocysteine + 3 H+ + cyclopropane phosphatidylethanolamine dioctadec-11,12-cyclo-anoyl  (cytosol)

177. Phospholipase A1 (phosphatidylethanolamine, n-C18:1) (periplasm) (rxn09136), EC 3.1.1.32
   H2O + phosphatidylethanolamine dioctadec-11-enoyl → H+ + octadecenoate + 2-Acyl-sn-glycero-3-phosphoethanolamine octadec-11-enoyl  (cytosol)